Pathway: Base excision repair - Candidatus Methylomirabilis oxygeniifera
KEGG pathway mox03410
Organism: Candidatus Methylomirabilis oxygeniifera (Prokaryotes > Bacteria > Bacteria incertae sedis > Methylomirabilis)
The steps and any description are KEGG's general ones. This genome's genes are matched to them by orthology.
Class: Genetic Information Processing > Replication and repair

## Genes
  nth (DAMO_2147): Endonuclease III (DNA-(apurinic or apyrimidinic site) lyase) [K10773; EC 3.2.2.-, 4.2.99.18]
  DAMO_3151: putative Endonuclease III [K10773; EC 3.2.2.-, 4.2.99.18]
  DAMO_2860: A/G-specific adenine glycosylase (fragment) [K03575; EC 3.2.2.31]
  DAMO_2419: protein of unknown function [K21929; EC 3.2.2.27]
  nfo (DAMO_2526): putative endonuclease 4 (Endonuclease IV) (Endodeoxyribonuclease IV) [K01151; EC 3.1.21.2]
  polA (DAMO_2253): DNA polymerase I (POL I) [K02335; EC 2.7.7.7]
  ligA (DAMO_2134): DNA ligase (Polydeoxyribonucleotide synthase [NAD+]) [K01972; EC 6.5.1.2]
